Pathway: Protein export - Cnuibacter physcomitrellae
KEGG pathway cphy03060
Organism: Cnuibacter physcomitrellae (Prokaryotes > Bacteria > Actinomycetota > Cnuibacter)
Projected from a reference pathway through KEGG orthologs, so not all of it need apply to this organism.
Class: Genetic Information Processing > Folding, sorting and degradation

Genes
- B5808_04780: preprotein translocase subunit SecY [K03076]
- B5808_14065: preprotein translocase subunit SecE [K03073]
- B5808_09085: preprotein translocase subunit SecG [K03075]
- B5808_09480: protein translocase subunit SecD [K03072]
- B5808_09475: protein translocase subunit SecF [K03074]
- B5808_09485: preprotein translocase subunit YajC [K03210]
- B5808_11990: hypothetical protein [K03217]
- B5808_19030: membrane protein insertase YidC [K03217]
- B5808_12565: preprotein translocase subunit SecA [K03070; EC 7.4.2.8]
- B5808_06025: signal recognition particle protein [K03106; EC 3.6.5.4]
- ffs (B5808_13725): signal recognition particle sRNA small type [K01983]
- B5808_06005: signal recognition particle-docking protein FtsY [K03110]
- B5808_08675: hypothetical protein [K03116]
- B5808_08830: hypothetical protein [K03116]
- B5808_08685: hypothetical protein [K03117]
- B5808_11055: Sec-independent protein translocase TatB [K03117]
- B5808_08680: twin arginine-targeting protein translocase TatC [K03118]
- B5808_08825: twin arginine-targeting protein translocase TatC [K03118]
- B5808_06080: signal peptidase I [K03100; EC 3.4.21.89]
- B5808_07985: signal peptidase II [K03101; EC 3.4.23.36]
- B5808_19425: signal peptidase II [K03101; EC 3.4.23.36]
- B5808_19730: hypothetical protein [K03101; EC 3.4.23.36]
- B5808_20315: hypothetical protein [K03101; EC 3.4.23.36]
- B5808_08220: signal peptidase I [K13280; EC 3.4.21.89]
